Glutamate biosynthesis V

Organism: Arabidopsis thaliana
Source: Plant Reactome R-ATH-1119420; GO: L-glutamate biosynthetic process (GO:0097054)

Inferred computationally, by protein orthology, from the curated rice pathway; names of forms and residue numbers follow that pathway's proteins.

Part of: Amino acid biosynthesis

Steps:

Step 1: L-glutamine+2-oxaloglutarate+ 2 reduced ferredoxins->2 L-glutamate+2 oxidized ferredoxins
Inputs: 2 a reduced ferredoxin + L-Gln + 2OG
Outputs: 2 L-Glu + 2 an oxidized ferredoxin
Compartment: plastid stroma
Catalysed by: GLU1, glutamate synthase (ferredoxin) activity (EC 1.4.7.1)
Where:
  L-Gln = L-glutamine zwitterion
  2OG = 2-oxoglutarate(2-)
  L-Glu = L-glutamate(1-)
Follows, from another pathway: Formation of L-Gln from L-Glu in cytosol (in Glutamine biosynthesis I)

Genes (1): GLU1